One subsystem of AGORA2 Clostridiales incertae sedis nov ERR1022419, a genome-scale metabolic model of Clostridiales incertae sedis nov ERR1022419, version 2.01: 10 reactions and 10 genes.

- D-ribulose 5-phosphate(2-) => 3,4-dihydroxy-2-butanone 4-phosphate + Formate + H+ in the cytosol. 3,4-Dihydroxy-2-butanone-4-phosphate synthase (EC 4.1.99.12), encoded by Clostridiales_incertae_sedis_nov_ERR1022419.RAST.CDS.2682.
- 4-(1-D-Ribitylamino)-5-aminouracil + 3,4-dihydroxy-2-butanone 4-phosphate => 6,7-Dimethyl-8-(1-D-ribityl)lumazine + 2 H2O + phosphate in the cytosol. riboflavin synthase (EC 2.5.1.9), encoded by Clostridiales_incertae_sedis_nov_ERR1022419.RAST.CDS.2683.
- 2 6,7-Dimethyl-8-(1-D-ribityl)lumazine => 4-(1-D-Ribitylamino)-5-aminouracil + Riboflavin in the cytosol. riboflavin synthase (EC 2.5.1.9), encoded by Clostridiales_incertae_sedis_nov_ERR1022419.RAST.CDS.2681.
- ATP + Riboflavin => ADP + FMN + H+ in the cytosol. Riboflavin Kinase (EC 2.7.1.26), encoded by Clostridiales_incertae_sedis_nov_ERR1022419.RAST.CDS.2745.
- ATP + FMN + H+ => FAD + Diphosphate in the cytosol. FMN Adenylyltransferase (EC 2.7.7.2), encoded by Clostridiales_incertae_sedis_nov_ERR1022419.RAST.CDS.2745.
- GTP + 3 H2O => 2,5-Diamino-6-hydroxy-4-(5-phosphoribosylamino)-pyrimidine + Formate + 2 H+ + Diphosphate in the cytosol. GTP cyclohydrolase II (EC 3.5.4.25), encoded by Clostridiales_incertae_sedis_nov_ERR1022419.RAST.CDS.2682.
- 2,5-Diamino-6-hydroxy-4-(5-phosphoribosylamino)-pyrimidine + H2O + H+ => 5-Amino-6-(5-phosphoribosylamino)uracil + Ammonium in the cytosol. diaminohydroxyphosphoribosylaminopyrimidine deaminase (EC 3.5.4.26), encoded by Clostridiales_incertae_sedis_nov_ERR1022419.RAST.CDS.2680.
- 5-Amino-6-(5-phosphoribosylamino)uracil + H+ + NADPH => 5-Amino-6-(5-phosphoribitylamino)uracil + NADP+ in the cytosol. 5-amino-6-(5-phosphoribosylamino)uracil reductase (EC 1.1.1.193), encoded by Clostridiales_incertae_sedis_nov_ERR1022419.RAST.CDS.2680.
- ATP + GTP => AMP + Guanosine 3-diphosphate 5-triphosphate + H+ in the cytosol. GTP diphosphokinase (EC 2.7.6.5), encoded by Clostridiales_incertae_sedis_nov_ERR1022419.RAST.CDS.2400 or Clostridiales_incertae_sedis_nov_ERR1022419.RAST.CDS.1424.
- H2O + NMN => phosphate + N-Ribosylnicotinamide in the cytosol. 5-Nucleotidase (dTMP) (EC 3.1.3.35, 3.1.3.5, 3.1.3.89), encoded by (Clostridiales_incertae_sedis_nov_ERR1022419.RAST.CDS.533 or Clostridiales_incertae_sedis_nov_ERR1022419.RAST.CDS.1801) or Clostridiales_incertae_sedis_nov_ERR1022419.RAST.CDS.3653.

Subsystem: Vitamin B2 metabolism